A KEGG organism pathway
Organism: Acidovorax carolinensis NA2 (Prokaryotes > Bacteria > Betaproteobacteria > Acidovorax)
Genes are placed on KEGG's reference pathway by orthology. The organism may not use every step.

Reactions:
Toluene => Benzyl alcohol. Benzyl alcohol + 2 Oxidized ferredoxin + H2O <=> Toluene + Oxygen + 2 Reduced ferredoxin + 2 H+ (R02550, EC 1.14.15.26, 1.14.13.-). Catalysed by toluene monooxygenase electron transfer component: CBP33_05305.
Toluene => o-Cresol. Toluene + Oxygen + NADH + H+ <=> o-Cresol + NAD+ + H2O (R03560, EC 1.14.13.243). Catalysed by phenol/toluene 2-monooxygenase (NADH) P2/A2: CBP33_01035; phenol/toluene 2-monooxygenase (NADH) P4/A4: CBP33_01055; phenol/toluene 2-monooxygenase (NADH) P5/A5: CBP33_01060; phenol/toluene 2-monooxygenase (NADH) P0/A0: CBP33_01025.
o-Cresol => 2,3-Dihydroxytoluene. o-Cresol + Oxygen + NADH + H+ <=> 2,3-Dihydroxytoluene + NAD+ + H2O (R03608, EC 1.14.13.243). Catalysed by phenol/toluene 2-monooxygenase (NADH) P2/A2: CBP33_01035; phenol/toluene 2-monooxygenase (NADH) P4/A4: CBP33_01055; phenol/toluene 2-monooxygenase (NADH) P5/A5: CBP33_01060; phenol/toluene 2-monooxygenase (NADH) P0/A0: CBP33_01025.
Toluene => 3-Cresol. Toluene + Oxygen + NADPH + H+ <=> 3-Cresol + NADP+ + H2O (R03562, EC 1.14.13.-). Catalysed by toluene monooxygenase electron transfer component: CBP33_05305.
Toluene => 4-Cresol. Toluene + NADH + H+ + Oxygen <=> 4-Cresol + NAD+ + H2O (R05666, EC 1.14.13.236). Catalysed by toluene monooxygenase electron transfer component: CBP33_05305.
4-Methylcatechol => 3-Methyl-cis,cis-hexadienedioate. 4-Methylcatechol + Oxygen <=> 3-Methyl-cis,cis-hexadienedioate (R05299, EC 1.13.11.1). Catalysed by catechol 1,2-dioxygenase: CBP33_07780.
3-Methyl-cis,cis-hexadienedioate => 4-Methylmuconolactone. 4-Methylmuconolactone <=> 3-Methyl-cis,cis-hexadienedioate (R05300, EC 5.5.1.1). Catalysed by muconate cycloisomerase: CBP33_07795, CBP33_16230.
3-Methyl-cis,cis-hexadienedioate <=> 3-Methylmuconolactone (R09229, EC 5.5.1.1). Catalysed by muconate cycloisomerase: CBP33_07795, CBP33_16230.
3-Chloro-2-methyldienelactone => 3-Chloro-2-methylmaleylacetate. 3-Chloro-2-methyldienelactone + H2O <=> 3-Chloro-2-methylmaleylacetate (R09220, EC 3.1.1.45). Catalysed by carboxymethylenebutenolidase: CBP33_14025.
2-Chloro-5-methyl-cis-dienelactone => 2-Chloro-5-methylmaleylacetate. 2-Chloro-5-methyl-cis-dienelactone + H2O <=> 2-Chloro-5-methylmaleylacetate (R09222, EC 3.1.1.45). Catalysed by carboxymethylenebutenolidase: CBP33_14025.

The pathway described above: Toluene degradation - Acidovorax carolinensis NA2
KEGG pathway acid00623
Class: Metabolism > Xenobiotics biodegradation and metabolism
